Organism: Dickeya parazeae Ech586. Proteins placed by automatic annotation (unreviewed entries).

Sub-pathway: D-fructose 6-phosphate from N-acetylneuraminate
Step 5 of 5: glucosamine-6-phosphate deaminase (EC 3.5.99.6). Genes: nagB (Dd586_1159, D2BUW2)
  alpha-D-glucosamine 6-phosphate + H2O = beta-D-fructose 6-phosphate + NH4(+) [RHEA:12172]

Pathway: N-acetylneuraminate degradation (amino-sugar metabolism) in Dickeya parazeae Ech586.
